Organism: Trochodendron aralioides
Source: MapMan bin assignment (PLAZA 5.0)

Copper-containing amine oxidase (4):
TAR629G2110, TAR636G1336, TAR375G1133, TAR365G0838

FAD-dependent oxidase activities (11):
TAR624G1353, TAR624G1132, TAR633G1408, TAR633G0697, TAR374G1607, TAR626G0113, TAR636G0804, TAR636G0199, TAR383G0321, TAR374G1230, TAR622G0785

MapMan bin: Polyamine metabolism > polyamine degradation
Identifier: 8.5
Parent bin: Polyamine metabolism
Child terms with annotated genes: Polyamine metabolism > polyamine degradation > copper-containing amine oxidase (CuAO) (4); Polyamine metabolism > polyamine degradation > FAD-dependent polyamine oxidase activities (11)
